A KEGG organism pathway
Organism: Dellaglioa kimchii (Prokaryotes > Bacteria > Bacilli > Dellaglioa)
The steps and any description are KEGG's general ones. This genome's genes are matched to them by orthology.
Only part of this genome's gene assignments is listed here.

Genes:
secA (ACE83Q_04215): preprotein translocase subunit SecA [K03070; EC 7.4.2.8]
secE (ACE83Q_04470): preprotein translocase subunit SecE [K03073]
secG (ACE83Q_00675): preprotein translocase subunit SecG [K03075]
secY (ACE83Q_07145): preprotein translocase subunit SecY [K03076]
ffh (ACE83Q_02705): signal recognition particle subunit SRP54 [K03106; EC 3.6.5.4]
ftsY (ACE83Q_02715): fused signal recognition particle receptor [K03110]
yajC (ACE83Q_03860): preprotein translocase subunit YajC [K03210]
yidC (ACE83Q_03120): YidC/Oxa1 family membrane protein insertase [K03217]
yidC (ACE83Q_06050): YidC/Oxa1 family membrane protein insertase [K03217]

Name of this pathway: Bacterial secretion system - Dellaglioa kimchii
KEGG pathway dki03070
Class: Environmental Information Processing > Membrane transport

Gram-negative bacteria secrete a wide range of proteins whose functions include biogenesis of organelles, such as pilli and flagella, nutrient acquisition, virulence, and efflux of drugs and other toxins. Six distinct secretion systems have been shown to mediate protein export through the inner and outer membranes of Gram-negative bacteria. These pathways are highly conserved throughout the Gram-negative bacterial species. In Gram-positive bacteria, secreted proteins are commonly translocated across the single membrane by the Sec pathway or the two-arginine (Tat) pathway.
